A KEGG organism pathway
Organism: Aerococcus sp. Group 1 (Prokaryotes > Bacteria > Bacilli > Aerococcus)
The steps and any description are KEGG's general ones. This genome's genes are matched to them by orthology.
Only part of this genome's gene assignments is listed here.

Reactions
* di-trans,poly-cis-Undecaprenyl diphosphate => di-trans,poly-cis-Undecaprenyl phosphate. di-trans,poly-cis-Undecaprenyl diphosphate + H2O <=> di-trans,poly-cis-Undecaprenyl phosphate + Orthophosphate (R05627, EC 3.6.1.27). Catalysed by undecaprenyl-diphosphatase: uppP (HMPREF9243_1272).
* PolyGroP-WTA + UDP-D-glucose => alpha-Glycosylated WTA. n UDP-D-glucose + PolyGroP-WTA <=> n UDP + alpha-Glycosylated WTA (R12862, EC 2.4.1.52). Catalysed by poly(glycerol-phosphate) alpha-glucosyltransferase: gtfA (HMPREF9243_0770).
* UDP-N-acetyl-alpha-D-glucosamine => UDP-2-acetamido-4-dehydro-2,6-dideoxyglucose. UDP-N-acetyl-alpha-D-glucosamine <=> UDP-2-acetamido-4-dehydro-2,6-dideoxyglucose + H2O (R10266, EC 4.2.1.135). Catalysed by UDP-N-acetylglucosamine 4,6-dehydratase: HMPREF9243_0860.
* UDP-D-glucose + 1,2-Diacyl-sn-glycerol => alpha-Glc-DAG. UDP-D-glucose + 1,2-Diacyl-sn-glycerol <=> UDP + alpha-Glc-DAG (R12902, EC 2.4.1.337). Catalysed by 1,2-diacylglycerol 3-alpha-glucosyltransferase: HMPREF9243_1440.

Name of this pathway: Teichoic acid biosynthesis - Aerococcus sp. Group 1
KEGG pathway aur00552
Class: Metabolism > Glycan biosynthesis and metabolism
